UDP-N-acetyl-alpha-D-glucosamine biosynthesis in Neobacillus cucumis

Class: Nucleotide-sugar biosynthesis. Proteins placed by automatic annotation (unreviewed entries).

Sub-pathway: UDP-N-acetyl-alpha-D-glucosamine from N-acetyl-alpha-D-glucosamine 1-phosphate
Step 1 of 1: UDP-N-acetylglucosamine diphosphorylase (EC 2.7.7.23); glucosamine-1-phosphate N-acetyltransferase (EC 2.3.1.157). Genes: glmU (CVD27_14610, A0A2N5HD87)
  N-acetyl-alpha-D-glucosamine 1-phosphate + UTP + H(+) = UDP-N-acetyl-alpha-D-glucosamine + diphosphate [RHEA:13509]
  alpha-D-glucosamine 1-phosphate + acetyl-CoA = N-acetyl-alpha-D-glucosamine 1-phosphate + CoA + H(+) [RHEA:13725]
